L-kynurenine degradation in Antarcticimicrobium luteum

Class: Amino-acid degradation. Proteins placed by automatic annotation (unreviewed entries).

Sub-pathway: L-alanine and anthranilate from L-kynurenine
Step 1 of 1: kynureninase (EC 3.7.1.3). Genes: kynU (E1832_11230, A0A4R5V648)
  L-kynurenine + H2O = anthranilate + L-alanine + H(+) [RHEA:16813]
  3-hydroxy-L-kynurenine + H2O = 3-hydroxyanthranilate + L-alanine + H(+) [RHEA:25143]
